# Primary Hypertrophic Osteoarthropathy, Autosomal Recessive, 2

Organism: Mus musculus
Source: Rat Genome Database disease ontology annotations
Evidence codes: ISO sequence orthology

Genes annotated directly (1):
- Slco2a1 (solute carrier organic anion transporter family, member 2a1): ISO from OMIM; ISO from ClinVar PMID:22197487

Identifier: DOID:9000535
Synonyms: HYPERTROPHIC OSTEOARTHROPATHY, PRIMARY, AUTOSOMAL RECESSIVE, 2/ENTEROPATHY SYNDROME; PHOAR2; PHOAR2E; PHOAR2-ENTEROPATHY SYNDROME
Parent terms: is a primary hypertrophic osteoarthropathy
